A KEGG organism pathway
Organism: Allobranchiibius sp. GilTou73 (Prokaryotes > Bacteria > Actinomycetota > Allobranchiibius)
Genes are placed on KEGG's reference pathway by orthology. The organism may not use every step.

Genes:
- arc (LVQ62_12755): proteasome ATPase [K13527]
- prcA (LVQ62_12685): proteasome subunit alpha [K03432; EC 3.4.25.1]
- prcB (LVQ62_12690): proteasome subunit beta [K03433; EC 3.4.25.1]

This pathway is Proteasome - Allobranchiibius sp. GilTou73.
KEGG pathway alx03050
Class: Genetic Information Processing > Folding, sorting and degradation
